Organism: Cylindrobasidium torrendii FP15055 ss-10. Proteins placed by automatic annotation (unreviewed entries).

Sub-pathway: L-glutamate 5-semialdehyde from L-glutamate
Step 2 of 2: glutamate-5-semialdehyde dehydrogenase (EC 1.2.1.41). Genes: CYLTODRAFT_350652 (A0A0D7BFJ3)
  L-glutamate 5-semialdehyde + phosphate + NADP(+) = L-glutamyl 5-phosphate + NADPH + H(+) [RHEA:19541]

Sub-pathway: L-proline from L-glutamate 5-semialdehyde
Step 1 of 1: pyrroline-5-carboxylate reductase (EC 1.5.1.2). Genes: CYLTODRAFT_395147 (A0A0D7BG51)
  L-proline + NADP(+) = (S)-1-pyrroline-5-carboxylate + NADPH + 2 H(+) [RHEA:14109]

Not placed at a step:
Other members. Genes: CYLTODRAFT_443338 (A0A0D7BE61)

Pathway: L-proline biosynthesis (amino-acid biosynthesis) in Cylindrobasidium torrendii FP15055 ss-10.
